# autosomal hemophilia A

Organism: Mus musculus
Source: Rat Genome Database disease ontology annotations
Evidence codes: ISO sequence orthology

A hemophilia characterized by autosomal inheritance of a Factor VIII deficiency.

Genes annotated directly (3):
- F9 (coagulation factor IX): ISO from ClinVar PMID:10094553
- F8 (coagulation factor VIII): ISO from ClinVar PMID:10910913; ISO PMID:20626616; ISO PMID:31899798 | treatment, ISO PMID:31899798
- Acvrl1 (activin A receptor, type II-like 1): ISO from ClinVar PMID:16470589

Identifier: DOID:0111823
Synonyms: autosomal factor VIII deficiency
Parent terms: is a autosomal genetic disease; is a hemophilia; is a factor VIII deficiency
